L-threonine biosynthesis in Celeribacter baekdonensis B30

Class: Amino-acid biosynthesis. Proteins placed by automatic annotation (unreviewed entries).

Sub-pathway: L-threonine from L-aspartate
Step 1 of 5: aspartate kinase (EC 2.7.2.4). Genes: B30_05707 (K2JT05)
  L-aspartate + ATP = 4-phospho-L-aspartate + ADP [RHEA:23776]
Step 2 of 5: aspartate-semialdehyde dehydrogenase (EC 1.2.1.11). Genes: asd (B30_00615, K2JGC4)
  L-aspartate 4-semialdehyde + phosphate + NADP(+) = 4-phospho-L-aspartate + NADPH + H(+) [RHEA:24284]
Step 5 of 5: threonine synthase (EC 4.2.3.1). Genes: B30_05772 (K2JG38)
  O-phospho-L-homoserine + H2O = L-threonine + phosphate [RHEA:10840]

Not placed at a step:
Other members. Genes: B30_14004 (K2IIP5)
